L-lysine biosynthesis via DAP pathway in Amaricoccus macauensis

Class: Amino-acid biosynthesis. Proteins placed by automatic annotation (unreviewed entries).

Sub-pathway: (S)-tetrahydrodipicolinate from L-aspartate
Step 1 of 4: aspartate kinase (EC 2.7.2.4). Genes: HNP73_002211 (A0A840SNV4)
  L-aspartate + ATP = 4-phospho-L-aspartate + ADP [RHEA:23776]
Step 2 of 4: aspartate-semialdehyde dehydrogenase (EC 1.2.1.11). Genes: asd (HNP73_003934, A0A840SXN2)
  L-aspartate 4-semialdehyde + phosphate + NADP(+) = 4-phospho-L-aspartate + NADPH + H(+) [RHEA:24284]
Step 3 of 4: 4-hydroxy-tetrahydrodipicolinate synthase (EC 4.3.3.7). Genes: dapA (HNP73_001054, A0A840SNZ9)
  L-aspartate 4-semialdehyde + pyruvate = (2S,4S)-4-hydroxy-2,3,4,5-tetrahydrodipicolinate + H2O + H(+) [RHEA:34171]
Step 4 of 4: 4-hydroxy-tetrahydrodipicolinate reductase (EC 1.17.1.8). Genes: dapB (HNP73_003398, A0A840SWC5)
  (S)-2,3,4,5-tetrahydrodipicolinate + NADP(+) + H2O = (2S,4S)-4-hydroxy-2,3,4,5-tetrahydrodipicolinate + NADPH + H(+) [RHEA:35331]
  (S)-2,3,4,5-tetrahydrodipicolinate + NAD(+) + H2O = (2S,4S)-4-hydroxy-2,3,4,5-tetrahydrodipicolinate + NADH + H(+) [RHEA:35323]

Sub-pathway: LL-2,6-diaminopimelate from (S)-tetrahydrodipicolinate (succinylase route)
Step 1 of 3: 2,3,4,5-tetrahydropyridine-2,6-dicarboxylate N-succinyltransferase (EC 2.3.1.117). Genes: dapD (HNP73_003301, A0A840SQJ9)
  (S)-2,3,4,5-tetrahydrodipicolinate + succinyl-CoA + H2O = (S)-2-succinylamino-6-oxoheptanedioate + CoA [RHEA:17325]
Step 3 of 3: succinyl-diaminopimelate desuccinylase (EC 3.5.1.18). Genes: dapE (HNP73_003605, A0A840SWZ8)
  N-succinyl-(2S,6S)-2,6-diaminopimelate + H2O = (2S,6S)-2,6-diaminopimelate + succinate [RHEA:22608]

Sub-pathway: DL-2,6-diaminopimelate from LL-2,6-diaminopimelate
Step 1 of 1: diaminopimelate epimerase (EC 5.1.1.7). Genes: dapF (HNP73_004068, A0A840SPZ6)
  (2S,6S)-2,6-diaminopimelate = meso-2,6-diaminopimelate [RHEA:15393]

Sub-pathway: L-lysine from DL-2,6-diaminopimelate
Step 1 of 1: diaminopimelate decarboxylase (EC 4.1.1.20). Genes: lysA (HNP73_001112, A0A840SPH2)
  meso-2,6-diaminopimelate + H(+) = L-lysine + CO2 [RHEA:15101]
